Ligand: MST1
Organism: Macaca mulatta

Receptors in cell-cell communication lists:
1. MST1R: listed by ConnectomeDB2025; inferred from the human pair; PMID 8062829, 9045873